Nitrate reduction (assimilation) in Canicola haemoglobinophilus

Class: Nitrogen metabolism. Proteins placed by automatic annotation (unreviewed entries).

Member: nitrite reductase (cytochrome; ammonia-forming) (EC 1.7.2.2). Genes: nrfA (NCTC1659_01225, A0A1V4B2L4)
  6 Fe(III)-[cytochrome c] + NH4(+) + 2 H2O = 6 Fe(II)-[cytochrome c] + nitrite + 8 H(+) [RHEA:13089]
